AGORA2 Lachnospiraceae nov ERR1022342: Galactose metabolism
Organism: Lachnospiraceae nov ERR1022342
4 reactions and 10 genes.
Reactions are grouped by the subsystem they have in other AGORA2 strains.

1. b-galactosidase, EC 3.2.1.23
   H2O + Lactose => D-Galactose + D-glucose  (cytoplasm)
   Genes: ERR1022342.contigs.RAST.CDS.584 or ERR1022342.contigs.RAST.CDS.498 or ERR1022342.contigs.RAST.CDS.2332 or ERR1022342.contigs.RAST.CDS.694 or ERR1022342.contigs.RAST.CDS.2457 or ERR1022342.contigs.RAST.CDS.1373

2. Galactokinase, EC 2.7.1.6
   ATP + D-Galactose => ADP + D-galactopyranose 1-phosphate + H+  (cytoplasm)
   Genes: ERR1022342.contigs.RAST.CDS.884

3. Galactose-1-Phosphate Uridylyltransferase, EC 2.7.7.10, 2.7.7.64
   D-galactopyranose 1-phosphate + H+ + UTP <=> Diphosphate + UDP-D-galactose(2-)  (cytoplasm)
   Genes: ERR1022342.contigs.RAST.CDS.885

4. UDPglucose 4-Epimerase, EC 5.1.3.2
   UDPglucose <=> UDP-D-galactose(2-)  (cytoplasm)
   Genes: ERR1022342.contigs.RAST.CDS.2234 or ERR1022342.contigs.RAST.CDS.844